L-lysine biosynthesis via DAP pathway in Pachysolen tannophilus NRRL Y-2460

Class: Amino-acid biosynthesis. Proteins placed by automatic annotation (unreviewed entries).

Sub-pathway: (S)-tetrahydrodipicolinate from L-aspartate
Step 2 of 4: aspartate-semialdehyde dehydrogenase (EC 1.2.1.11). Genes: PACTADRAFT_164 (A0A1E4U0Y5)
  L-aspartate 4-semialdehyde + phosphate + NADP(+) = 4-phospho-L-aspartate + NADPH + H(+) [RHEA:24284]
